Pathway: Lysine biosynthesis - Lactococcus protaetiae
KEGG pathway lack00300
Organism: Lactococcus protaetiae (Prokaryotes > Bacteria > Bacilli > Lactococcus)
The steps and any description are KEGG's general ones. This genome's genes are matched to them by orthology.
Class: Metabolism > Amino acid metabolism

Lysine biosynthesis, acetyl-DAP pathway, aspartate => lysine (module M00525, partly present)
1) L-Aspartate => 4-Phospho-L-aspartate. ATP + L-Aspartate <=> ADP + 4-Phospho-L-aspartate (R00480, EC 2.7.2.4). Catalysed by aspartate kinase: FLP15_06550.
2) 4-Phospho-L-aspartate => L-Aspartate 4-semialdehyde. L-Aspartate 4-semialdehyde + Orthophosphate + NADP+ <=> 4-Phospho-L-aspartate + NADPH + H+ (R02291, EC 1.2.1.11). Catalysed by aspartate-semialdehyde dehydrogenase: FLP15_11105.
3) L-Aspartate 4-semialdehyde => (2S,4S)-4-Hydroxy-2,3,4,5-tetrahydrodipicolinate. L-Aspartate 4-semialdehyde + Pyruvate <=> (2S,4S)-4-Hydroxy-2,3,4,5-tetrahydrodipicolinate + H2O (R10147, EC 4.3.3.7). Catalysed by 4-hydroxy-tetrahydrodipicolinate synthase: dapA (FLP15_11095).
4) (2S,4S)-4-Hydroxy-2,3,4,5-tetrahydrodipicolinate => 2,3,4,5-Tetrahydrodipicolinate. 2,3,4,5-Tetrahydrodipicolinate + NAD+ + H2O <=> (2S,4S)-4-Hydroxy-2,3,4,5-tetrahydrodipicolinate + NADH + H+ (R04198, EC 1.17.1.8). Catalysed by 4-hydroxy-tetrahydrodipicolinate reductase: FLP15_06975. Alternatively: 2,3,4,5-Tetrahydrodipicolinate + NADP+ + H2O <=> (2S,4S)-4-Hydroxy-2,3,4,5-tetrahydrodipicolinate + NADPH + H+ (R04199, EC 1.17.1.8). Catalysed by 4-hydroxy-tetrahydrodipicolinate reductase: FLP15_06975.
5) 2,3,4,5-Tetrahydrodipicolinate => N-Acetyl-L-2-amino-6-oxopimelate. Reaction R04364. No gene is listed for this step.
6) N-Acetyl-L-2-amino-6-oxopimelate => N6-Acetyl-LL-2,6-diaminoheptanedioate. N6-Acetyl-LL-2,6-diaminoheptanedioate + 2-Oxoglutarate <=> N-Acetyl-L-2-amino-6-oxopimelate + L-Glutamate (R04467, EC 2.6.1.-). Catalysed by aminotransferase: FLP15_02670.
7) N6-Acetyl-LL-2,6-diaminoheptanedioate <=> LL-2,6-Diaminoheptanedioate. N6-Acetyl-LL-2,6-diaminoheptanedioate + H2O <=> Acetate + LL-2,6-Diaminoheptanedioate (R02733, EC 3.5.1.47). Catalysed by N-acetyldiaminopimelate deacetylase: FLP15_04280.
8) LL-2,6-Diaminoheptanedioate <=> meso-2,6-Diaminoheptanedioate. Reaction R02735. No gene is listed for this step.
9) meso-2,6-Diaminoheptanedioate => L-Lysine. Reaction R00451. No gene is listed for this step.

Further reactions
- 2,3,4,5-Tetrahydrodipicolinate => N-Succinyl-2-L-amino-6-oxoheptanedioate. Succinyl-CoA + 2,3,4,5-Tetrahydrodipicolinate + H2O <=> CoA + N-Succinyl-2-L-amino-6-oxoheptanedioate (R04365, EC 2.3.1.117). Catalysed by 2,3,4,5-tetrahydropyridine-2,6-dicarboxylate N-succinyltransferase: dapD (FLP15_04270).
- L-Homoserine <=> L-Aspartate 4-semialdehyde. L-Homoserine + NAD+ <=> L-Aspartate 4-semialdehyde + NADH + H+ (R01773, EC 1.1.1.3). Catalysed by homoserine dehydrogenase: FLP15_08975.
- L-Homoserine <=> L-Aspartate 4-semialdehyde. L-Homoserine + NADP+ <=> L-Aspartate 4-semialdehyde + NADPH + H+ (R01775, EC 1.1.1.3). Catalysed by homoserine dehydrogenase: FLP15_08975.

Compounds on the reference map, across all species
Acetyl-CoA; 2-Oxoglutarate; L-Lysine; L-Aspartate; L-Homoserine; 2-Oxoadipate; L-Aspartate 4-semialdehyde; N6-(L-1,3-Dicarboxypropyl)-L-lysine; LL-2,6-Diaminoheptanedioate; meso-2,6-Diaminoheptanedioate; L-2-Aminoadipate; (R)-2-Hydroxybutane-1,2,4-tricarboxylate; 4-Phospho-L-aspartate; L-2-Amino-6-oxoheptanedioate; 2,3,4,5-Tetrahydrodipicolinate; (Z)-But-1-ene-1,2,4-tricarboxylate; L-2-Aminoadipate 6-semialdehyde; N6-Acetyl-LL-2,6-diaminoheptanedioate; N-Succinyl-LL-2,6-diaminoheptanedioate; N-Succinyl-2-L-amino-6-oxoheptanedioate; UDP-N-acetylmuramoyl-L-alanyl-gamma-D-glutamyl-meso-2,6-diaminopimelate; UDP-N-acetylmuramoyl-L-alanyl-D-glutamyl-6-carboxy-L-lysyl-D-alanyl-D-alanine; alpha-Aminoadipoyl-S-acyl enzyme; N-Acetyl-L-2-amino-6-oxopimelate; L-2-Aminoadipate adenylate; Homoisocitrate; L-Pyrrolysine; LysW-gamma-L-alpha-aminoadipate; LysW-gamma-L-alpha-aminoadipyl 6-phosphate; LysW-gamma-L-alpha-aminoadipate 6-semialdehyde; LysW-gamma-L-lysine; (2S,4S)-4-Hydroxy-2,3,4,5-tetrahydrodipicolinate; (2R,3R)-3-Methylornithine; (2R,3R)-3-Methylornithinyl-N6-lysine; (2R,3R)-3-Methylglutamyl-5-semialdehyde-N6-lysine

Related pathways
- Glycolysis / Gluconeogenesis; Citrate cycle (TCA cycle); Alanine, aspartate and glutamate metabolism; Glycine, serine and threonine metabolism; Peptidoglycan biosynthesis; Pyruvate metabolism
